S-adenosylmethioninamine biosynthesis in Ascochyta lentis

Class: Amine and polyamine biosynthesis. Proteins placed by automatic annotation (unreviewed entries).

Other members. Genes: EKO04_010615 (A0A8H7IUM7)
